# Citrate cycle (TCA cycle) - Streptomyces formicae
KEGG pathway sfk00020
Organism: Streptomyces formicae (Prokaryotes > Bacteria > Actinomycetota > Streptomyces)
Genes are placed on KEGG's reference pathway by orthology. The organism may not use every step.
Class: Metabolism > Carbohydrate metabolism

The citrate cycle (TCA cycle, Krebs cycle) is an important aerobic pathway for the final steps of the oxidation of carbohydrates and fatty acids. The cycle starts with acetyl-CoA, the activated form of acetate, derived from glycolysis and pyruvate oxidation for carbohydrates and from beta oxidation of fatty acids. The two-carbon acetyl group in acetyl-CoA is transferred to the four-carbon compound of oxaloacetate to form the six-carbon compound of citrate. In a series of reactions two carbons in citrate are oxidized to CO2 and the reaction pathway supplies NADH for use in the oxidative phosphorylation and other metabolic processes. The pathway also supplies important precursor metabolites including 2-oxoglutarate. At the end of the cycle the remaining four-carbon part is transformed back to oxaloacetate. According to the genome sequence data, many organisms seem to lack genes for the full cycle, but contain genes for specific segments.

Citrate cycle (TCA cycle, Krebs cycle) (module M00009, complete in this genome):
1) Acetyl-CoA + Oxaloacetate <=> Citrate. Citrate + CoA <=> Acetyl-CoA + H2O + Oxaloacetate (R00351, EC 2.3.3.1). Catalysed by citrate synthase: KY5_2891c, KY5_3574, KY5_5965c, KY5_5966.
2) Citrate <=> Isocitrate. Citrate <=> cis-Aconitate + H2O (R01325, EC 4.2.1.3). Catalysed by aconitate hydratase A / 2-methylisocitrate dehydratase: KY5_6133. Then: Isocitrate <=> cis-Aconitate + H2O (R01900, EC 4.2.1.3). Catalysed by aconitate hydratase A / 2-methylisocitrate dehydratase: KY5_6133. Alternatively: Citrate <=> Isocitrate (R01324, EC 4.2.1.3). Catalysed by aconitate hydratase A / 2-methylisocitrate dehydratase: KY5_6133.
3) Isocitrate => 2-Oxoglutarate. Isocitrate + NADP+ <=> Oxalosuccinate + NADPH + H+ (R01899, EC 1.1.1.42). Catalysed by isocitrate dehydrogenase: KY5_1371c. Then: Oxalosuccinate <=> 2-Oxoglutarate + CO2 (R00268, EC 1.1.1.42). Catalysed by isocitrate dehydrogenase: KY5_1371c. Alternatively: Isocitrate + NADP+ <=> 2-Oxoglutarate + CO2 + NADPH + H+ (R00267, EC 1.1.1.42). Catalysed by isocitrate dehydrogenase: KY5_1371c.
4) 2-Oxoglutarate + Enzyme N6-(lipoyl)lysine => [Dihydrolipoyllysine-residue succinyltransferase] S-succinyldihydrolipoyllysine. 2-Oxoglutarate + Thiamin diphosphate <=> 3-Carboxy-1-hydroxypropyl-ThPP + CO2 (R00621, EC 1.2.4.2). Catalysed by multifunctional 2-oxoglutarate metabolism enzyme: KY5_5413c. Then: 3-Carboxy-1-hydroxypropyl-ThPP + Enzyme N6-(lipoyl)lysine <=> [Dihydrolipoyllysine-residue succinyltransferase] S-succinyldihydrolipoyllysine + Thiamin diphosphate (R03316, EC 1.2.4.2). Catalysed by multifunctional 2-oxoglutarate metabolism enzyme: KY5_5413c. Alternatively: 2-Oxoglutarate + Enzyme N6-(lipoyl)lysine <=> [Dihydrolipoyllysine-residue succinyltransferase] S-succinyldihydrolipoyllysine + CO2 (R01700, EC 1.2.4.2). Catalysed by multifunctional 2-oxoglutarate metabolism enzyme: KY5_5413c.
5) [Dihydrolipoyllysine-residue succinyltransferase] S-succinyldihydrolipoyllysine <=> Succinyl-CoA + Enzyme N6-(dihydrolipoyl)lysine. Succinyl-CoA + Enzyme N6-(dihydrolipoyl)lysine <=> CoA + [Dihydrolipoyllysine-residue succinyltransferase] S-succinyldihydrolipoyllysine (R02570, EC 2.3.1.61). Catalysed by multifunctional 2-oxoglutarate metabolism enzyme: KY5_5413c.
6) Enzyme N6-(dihydrolipoyl)lysine <=> Enzyme N6-(lipoyl)lysine. Enzyme N6-(dihydrolipoyl)lysine + NAD+ <=> Enzyme N6-(lipoyl)lysine + NADH + H+ (R07618, EC 1.8.1.4). Catalysed by dihydrolipoyl dehydrogenase: KY5_0322, KY5_2165.
- Alternative to steps 4-5: 2-Oxoglutarate <=> Succinyl-CoA. 2 Reduced ferredoxin + Succinyl-CoA + CO2 + 2 H+ <=> 2 Oxidized ferredoxin + 2-Oxoglutarate + CoA (R01197, EC 1.2.7.11, 1.2.7.3). Catalysed by 2-oxoglutarate/2-oxoacid ferredoxin oxidoreductase subunit alpha: KY5_4744c; 2-oxoglutarate/2-oxoacid ferredoxin oxidoreductase subunit beta: KY5_4743c.
7) Succinyl-CoA <=> Succinate. ATP + Succinate + CoA <=> ADP + Orthophosphate + Succinyl-CoA (R00405, EC 6.2.1.5). Catalysed by succinyl-CoA synthetase alpha subunit: KY5_4900, KY5_6947; succinyl-CoA synthetase beta subunit: KY5_4899, KY5_6946.
8) Succinate <=> Fumarate. Quinone + Succinate <=> Hydroquinone + Fumarate (R02164, EC 1.3.5.1). Catalysed by succinate dehydrogenase flavoprotein subunit: KY5_4959c, KY5_5206c, KY5_7431; succinate dehydrogenase iron-sulfur subunit: KY5_4958c, KY5_5205c, KY5_7432; succinate dehydrogenase cytochrome b subunit: KY5_4961c, KY5_7430; succinate dehydrogenase membrane anchor subunit: KY5_4960c.
9) Fumarate <=> (S)-Malate. (S)-Malate <=> Fumarate + H2O (R01082, EC 4.2.1.2). Catalysed by fumarate hydratase, class I: KY5_5170c; fumarate hydratase, class II: KY5_5168c.
10) (S)-Malate <=> Oxaloacetate. (S)-Malate + NAD+ <=> Oxaloacetate + NADH + H+ (R00342, EC 1.1.1.37). Catalysed by malate dehydrogenase: KY5_4913.

Pyruvate oxidation, pyruvate => acetyl-CoA (module M00307, complete in this genome):
1) Pyruvate + Thiamin diphosphate => 2-(alpha-Hydroxyethyl)thiamine diphosphate. Pyruvate + Thiamin diphosphate <=> 2-(alpha-Hydroxyethyl)thiamine diphosphate + CO2 (R00014, EC 1.2.4.1). Catalysed by pyruvate dehydrogenase E1 component: KY5_0932, KY5_2168, KY5_2447.
2) 2-(alpha-Hydroxyethyl)thiamine diphosphate + Enzyme N6-(lipoyl)lysine <=> [Dihydrolipoyllysine-residue acetyltransferase] S-acetyldihydrolipoyllysine + Thiamin diphosphate (R03270, EC 1.2.4.1). Catalysed by pyruvate dehydrogenase E1 component: KY5_0932, KY5_2168, KY5_2447.
3) [Dihydrolipoyllysine-residue acetyltransferase] S-acetyldihydrolipoyllysine <=> Acetyl-CoA + Enzyme N6-(dihydrolipoyl)lysine. Acetyl-CoA + Enzyme N6-(dihydrolipoyl)lysine <=> CoA + [Dihydrolipoyllysine-residue acetyltransferase] S-acetyldihydrolipoyllysine (R02569, EC 2.3.1.12). Catalysed by pyruvate dehydrogenase E2 component (dihydrolipoyllysine-residue acetyltransferase): KY5_2166.
- Alternative to steps 1-3: Pyruvate => Acetyl-CoA. Pyruvate + CoA + NAD+ <=> Acetyl-CoA + CO2 + NADH + H+ (R00209, EC 1.2.1.104). Catalysed by pyruvate dehydrogenase E1 component: KY5_0932, KY5_2168, KY5_2447; dihydrolipoyl dehydrogenase: KY5_0322, KY5_2165; pyruvate dehydrogenase E2 component (dihydrolipoyllysine-residue acetyltransferase): KY5_2166. Alternatively: 2 Reduced ferredoxin + Acetyl-CoA + CO2 + 2 H+ <=> 2 Oxidized ferredoxin + Pyruvate + CoA (R01196, EC 1.2.7.11). Catalysed by 2-oxoglutarate/2-oxoacid ferredoxin oxidoreductase subunit alpha: KY5_4744c; 2-oxoglutarate/2-oxoacid ferredoxin oxidoreductase subunit beta: KY5_4743c.
4) Enzyme N6-(dihydrolipoyl)lysine <=> Enzyme N6-(lipoyl)lysine. Reaction R07618 (KY5_0322, KY5_2165), as in step 6 of module M00009.

Further reactions:
- Oxaloacetate => Phosphoenolpyruvate. GTP + Oxaloacetate <=> GDP + Phosphoenolpyruvate + CO2 (R00431, EC 4.1.1.32). Catalysed by phosphoenolpyruvate carboxykinase (GTP): KY5_5116.
- Oxaloacetate => Phosphoenolpyruvate. ITP + Oxaloacetate <=> IDP + Phosphoenolpyruvate + CO2 (R00726, EC 4.1.1.32). Catalysed by phosphoenolpyruvate carboxykinase (GTP): KY5_5116.

Compounds on the reference map, across all species:
Pyruvate; Acetyl-CoA; 2-Oxoglutarate; Oxaloacetate; Succinate; Thiamin diphosphate; Phosphoenolpyruvate; Succinyl-CoA; Fumarate; (S)-Malate; Citrate; Isocitrate; cis-Aconitate; 2-(alpha-Hydroxyethyl)thiamine diphosphate; Oxalosuccinate; 3-Carboxy-1-hydroxypropyl-ThPP; Enzyme N6-(lipoyl)lysine; Enzyme N6-(dihydrolipoyl)lysine; [Dihydrolipoyllysine-residue succinyltransferase] S-succinyldihydrolipoyllysine; [Dihydrolipoyllysine-residue acetyltransferase] S-acetyldihydrolipoyllysine

Modules complete in this genome:
- Citrate cycle, first carbon oxidation, oxaloacetate => 2-oxoglutarate (M00010)
- Citrate cycle, second carbon oxidation, 2-oxoglutarate => oxaloacetate (M00011)
- Gluconeogenesis, oxaloacetate => fructose-6P (M00003)
- Citrate cycle (TCA cycle, Krebs cycle) (M00009)
- Pyruvate oxidation, pyruvate => acetyl-CoA (M00307)

Related pathways:
- Glycolysis / Gluconeogenesis; Ascorbate and aldarate metabolism; Fatty acid biosynthesis; Fatty acid degradation; Oxidative phosphorylation; Arginine biosynthesis; Alanine, aspartate and glutamate metabolism; Valine, leucine and isoleucine degradation; Tyrosine metabolism; D-Amino acid metabolism; Glyoxylate and dicarboxylate metabolism
